EMBL GEMs Henriciella aquimarina LMG 24711: Fatty acid activation
Organism: Henriciella aquimarina LMG 24711
5 reactions and 4 genes.
The model file names no subsystems; reactions are grouped by the subsystem or pathway that their identifiers have in BiGG, VMH, KEGG or MetaCyc, so a group may be only a fragment of its pathway.

1. Fatty acid  CoA ligase  hexadecanoate, EC 6.2.1.3
   ATP + Coenzyme A + Hexadecanoate (n-C16:0) → AMP + Palmitoyl-CoA (n-C16:0CoA) + Diphosphate  (cytosol)
   Genes: WP_034827879.1 or WP_084397168.1 or WP_084399854.1 or WP_084400048.1

2. Fatty acid  CoA ligase  hexadecenoate
   ATP + Coenzyme A + Hexadecenoate (n-C16:1) → AMP + Hexadecenoyl-CoA (n-C16:1CoA) + Diphosphate  (cytosol)
   Genes: WP_084397168.1 or WP_084399854.1 or WP_084400048.1

3. Fatty acid  CoA ligase  octadecanoate, EC 6.2.1.3
   ATP + Coenzyme A + Octadecanoate (n-C18:0) → AMP + Diphosphate + Stearoyl-CoA (n-C18:0CoA)  (cytosol)
   Genes: WP_084399854.1

4. Fatty acid  CoA ligase  octadecenoate
   ATP + Coenzyme A + Octadecenoate (n-C18:1) → AMP + Octadecenoyl-CoA (n-C18:1CoA) + Diphosphate  (cytosol)
   Genes: WP_084397168.1 or WP_084399854.1 or WP_084400048.1

5. Fatty-acid--CoA ligase (octanoate), EC 6.2.1.3
   ATP + Coenzyme A + Octanoate (n-C8:0) → AMP + Octanoyl-CoA (n-C8:0CoA) + Diphosphate  (cytosol)
   Genes: WP_084399854.1